DUMP biosynthesis in Sphingomonas lenta

Class: Pyrimidine metabolism. Proteins placed by automatic annotation (unreviewed entries).

Sub-pathway: dUMP from dCTP (dUTP route)
Step 1 of 2: dCTP deaminase (EC 3.5.4.13). Genes: dcd (CKY28_15645, A0A2A2SBA1)
  dCTP + H2O + H(+) = dUTP + NH4(+) [RHEA:22680]
Step 2 of 2: dUTP diphosphatase (EC 3.6.1.23). Genes: dut (CKY28_00230, A0A2A2SJ38)
  dUTP + H2O = dUMP + diphosphate + H(+) [RHEA:10248]
